One subsystem of Path2Models BMID000000142031, a genome-scale metabolic model of Mycobacterium canettii (strain CIPT 140010059): 14 reactions and 16 genes.
The model assigns no subsystems; reactions are grouped by the KEGG pathway of their KEGG reaction, so a group may be only a fragment of its pathway. Arrows are two-way because the pipeline did not curate directions.

1. UDP-N-acetylmuramoyl-L-alanyl-D-glutamyl-meso-2,6-diaminoheptanedioate:D-alanyl-D-alanine ligase(ADP-forming), EC 6.3.2.10, 6.3.2.15
   H(+) + UDP-N-acetylmuramoyl-L-alanyl-D-glutamyl-6-carboxy-L-lysyl-D-alanyl-D-alanine + ADP + phosphate <=> UDP-N-acetylmuramoyl-L-alanyl-D-gamma-glutamyl-meso-2,6-diaminoheptanedioate(4-) + ATP + D-alanyl-D-alanine  (intracellular)
   Genes: MCAN_RS11425 or MetaCyc_GJCJ_2197_MONOMER
   KEGG R04617

2. D-alanine:D-alanine ligase (ADP-forming), EC 6.3.2.4
   H(+) + D-alanyl-D-alanine + ADP + phosphate <=> 2 D-alanine zwitterion + ATP  (intracellular)
   Genes: ddlA or MetaCyc_GJCJ_2192_MONOMER
   KEGG R01150

3. UDP-N-acetylmuramoyl-L-alanyl-D-glutamyl-L-lysine:alanyl-D-alanine ligase (ADP-forming), EC 6.3.2.10
   H(+) + ADP + UDP-N-acetyl-alpha-D-muramoyl-L-alanyl-gamma-D-glutamyl-L-lysyl-D-alanyl-D-alanine + phosphate <=> ATP + D-alanyl-D-alanine + UDP-N-acetylmuramoyl-L-alanyl-D-gamma-glutamyl-L-lysine(3-)  (intracellular)
   Genes: MCAN_RS11425
   KEGG R04573

4. UDP-N-acetylmuramoyl-L-alanyl-D-glutamate:(L)-meso-2,6-diaminoheptanedioate gamma-ligase (ADP-forming), EC 6.3.2.13
   H(+) + UDP-N-acetylmuramoyl-L-alanyl-D-gamma-glutamyl-meso-2,6-diaminoheptanedioate(4-) + ADP + phosphate <=> ATP + meso-2,6-diaminopimelic acid dizwitterion + UDP-N-acetylmuramoyl-L-alanyl-D-glutamate(4-)  (intracellular)
   Genes: MCAN_RS11430 or MetaCyc_GJCJ_2198_MONOMER
   KEGG R02788

5. UDP-N-acetylmuramoyl-L-alanine:D-glutamate ligase(ADP-forming), EC 6.3.2.9
   H(+) + ADP + phosphate + UDP-N-acetylmuramoyl-L-alanyl-D-glutamate(4-) <=> UDP-N-acetylmuramoyl-L-alaninate(3-) + ATP + D-glutamate  (intracellular)
   Genes: murD or MetaCyc_GJCJ_2195_MONOMER
   KEGG R02783

6. UDP-N-acetylmuramate:L-alanine ligase (ADP-forming), EC 6.3.2.8
   H(+) + UDP-N-acetylmuramoyl-L-alaninate(3-) + ADP + phosphate <=> ATP + L-alanine zwitterion + UDP-N-acetyl-alpha-D-muramate  (intracellular)
   Genes: murC or MetaCyc_GJCJ_2192_MONOMER
   KEGG R03193

7. UDP-N-acetylmuramate:NADP+ oxidoreductase, EC 1.1.1.158
   H(+) + NADH(2-) + UDP-N-acetyl-3-O-(1-carboxylatovinyl)-alpha-D-glucosamine <=> UDP-N-acetyl-alpha-D-muramate + NAD(+)  (intracellular)
   Genes: MCAN_RS02500
   KEGG R03191

8. UDP-N-acetylmuramate:NADP+ oxidoreductase, EC 1.1.1.158
   H(+) + UDP-N-acetyl-3-O-(1-carboxylatovinyl)-alpha-D-glucosamine + NADPH <=> NADP(+) + UDP-N-acetyl-alpha-D-muramate  (intracellular)
   Genes: MCAN_RS02500 or MetaCyc_GJCJ_486_MONOMER
   KEGG R03192

9. undecaprenyl-diphosphate phosphohydrolase, EC 3.6.1.27
   H2O + Undecaprenyl diphosphate <=> H(+) + ditrans,octacis-undecaprenyl phosphate + phosphate  (intracellular)
   Genes: MCAN_RS11305
   KEGG R05627

10. UDPMurAc(oyl-L-Ala-D-gamma-Glu-L-Lys-D-Ala-D-Ala):undecaprenyl-phosphate phospho-N-acetylmuramoyl-pentapeptide-transferase, EC 2.7.8.13
   undecaprenyldiphosphonato-N-acetylmuramoyl-L-alanyl-D-gamma-glutamyl-L-lysyl-D-alanyl-D-alanine + UMP(2-) <=> UDP-N-acetyl-alpha-D-muramoyl-L-alanyl-gamma-D-glutamyl-L-lysyl-D-alanyl-D-alanine + ditrans,octacis-undecaprenyl phosphate  (intracellular)
   Genes: mraY
   KEGG R05629

11. UDP-N-acetylmuramoyl-L-alanyl-gamma-D-glutamyl-meso-2,6-diaminopimeloyl-D-alanyl-D-alanine:undecaprenyl-phosphate phospho-N-acetylmuramoyl-pentapeptide-transferase, EC 2.7.8.13
   UDP-N-acetylmuramoyl-L-alanyl-D-glutamyl-6-carboxy-L-lysyl-D-alanyl-D-alanine + ditrans,octacis-undecaprenyl phosphate <=> N-acetylmuramoyl-L-alanyl-D-glutamyl-meso-2,6-diaminopimelyl-D-alanyl-D-alanine-diphosphoundecaprenol + UMP(2-)  (intracellular)
   Genes: mraY
   KEGG R05630

12. UDP-N-acetyl-D-glucosamine:undecaprenyl-diphospho-N-acetylmuramoyl-L-alanyl-gamma-D-glutamyl-meso-2,6-diaminopimeloyl-D-alanyl-D-alanine 4-beta-N-acetylglucosaminlytransferase, EC 2.4.1.227
   H(+) + N-acetylmuramoyl-L-alanyl-D-glutamyl-meso-2,6-diaminopimelyl-D-alanyl-D-alanine-diphosphoundecaprenyl-N-acetylglucosamine + UDP <=> N-acetylmuramoyl-L-alanyl-D-glutamyl-meso-2,6-diaminopimelyl-D-alanyl-D-alanine-diphosphoundecaprenol + UDP-N-acetyl-alpha-D-glucosamine(2-)  (intracellular)
   Genes: murG
   KEGG R05032, R06174

13. Phosphoenolpyruvate:UDP-N-acetyl-D-glucosamine 1-carboxyvinyl-transferase, EC 2.5.1.7
   UDP-N-acetyl-alpha-D-glucosamine(2-) + phosphoenolpyruvate <=> UDP-N-acetyl-3-O-(1-carboxylatovinyl)-alpha-D-glucosamine + phosphate  (intracellular)
   Genes: murA or MetaCyc_GJCJ_1340_MONOMER
   KEGG R00660

14. UDP-N-acetyl-D-glucosamine:N-acetyl-alpha-D-muramyl(oyl-L-Ala-gamma-D-Glu-L-Lys-D-Ala-D-Ala)-diphosphoundecaprenol 4-beta-N-acetylglucosaminlytransferase, EC 2.4.1.227
   H(+) + undecaprenyldiphosphonato-N-acetyl-(N-acetylglucosaminyl)muramoyl-L-alanyl-gamma-D-glutamyl-L-lysyl-D-alanyl-D-alanine + UDP <=> undecaprenyldiphosphonato-N-acetylmuramoyl-L-alanyl-D-gamma-glutamyl-L-lysyl-D-alanyl-D-alanine + UDP-N-acetyl-alpha-D-glucosamine(2-)  (intracellular)
   Genes: murG
   KEGG R05662, R06173

Subsystem: Peptidoglycan biosynthesis